MapMan bin: Protein modification > targeting peptide maturation > mitochondrion > IMP inner mitochondrial membrane signal peptidase heterodimer > component IMP1
Species: Tripterygium wilfordii
Database: MapMan bin assignment (PLAZA 5.0)
Identifier: 18.11.2.1.1
Parent bin: Protein modification > targeting peptide maturation > mitochondrion > IMP inner mitochondrial membrane signal peptidase heterodimer

Genes assigned to this bin (3):
- TWI38G0943
- TWI09G0046
- TWI73G0213
